DUMP biosynthesis in Solitalea longa

Class: Pyrimidine metabolism. Proteins placed by automatic annotation (unreviewed entries).

Sub-pathway: dUMP from dCTP (dUTP route)
Step 2 of 2: dUTP diphosphatase (EC 3.6.1.23). Genes: dut (C3K47_01875, A0A2S5A9L5)
  dUTP + H2O = dUMP + diphosphate + H(+) [RHEA:10248]
